Nucleotide excision repair - Burkholderia aenigmatica
KEGG pathway baen03420
Organism: Burkholderia aenigmatica (Prokaryotes > Bacteria > Betaproteobacteria > Burkholderia)
Genes are placed on KEGG's reference pathway by orthology. The organism may not use every step.
Class: Genetic Information Processing > Replication and repair

Genes
* mfd (L3V59_11160): transcription-repair coupling factor [K03723; EC 5.6.2.4]
* uvrA (L3V59_40850): excinuclease ABC subunit UvrA [K03701]
* L3V59_05835: excinuclease ABC subunit UvrA [K03701]
* uvrA (L3V59_16000): excinuclease ABC subunit UvrA [K03701]
* uvrB (L3V59_05755): excinuclease ABC subunit UvrB [K03702]
* uvrB (L3V59_12965): excinuclease ABC subunit UvrB [K03702]
* uvrC (L3V59_05690): excinuclease ABC subunit UvrC [K03703]
* L3V59_07860: UvrD-helicase domain-containing protein [K03657; EC 5.6.2.4]
* polA (L3V59_34325): DNA polymerase I [K02335; EC 2.7.7.7]
* ligA (L3V59_11560): NAD-dependent DNA ligase LigA [K01972; EC 6.5.1.2]
* L3V59_20745: ATP-dependent DNA helicase [K10844; EC 5.6.2.3]
